EMBL GEMs Tenacibaculum ovolyticum DSM 18103: Transport, extracellular
Organism: Tenacibaculum ovolyticum DSM 18103
29 reactions and 12 genes.
The model file names no subsystems; reactions are grouped by the subsystem or pathway that their identifiers have in BiGG, VMH, KEGG or MetaCyc, so a group may be only a fragment of its pathway.

- Acetaldehyde [extracellular space] <=> Acetaldehyde [cytosol]. Acetaldehyde reversible transport, spontaneous (no gene).
- L-Alanine [extracellular space] + H+ [extracellular space] <=> L-Alanine [cytosol] + H+ [cytosol]. L alanine reversible transport via proton symport, encoded by WP_028888701.1.
- L-Alanine [extracellular space] + Sodium [extracellular space] => L-Alanine [cytosol] + Sodium [cytosol]. Alanine-Sodium symporter, encoded by WP_028888701.1.
- Benzoate [extracellular space] <=> Benzoate [cytosol]. Benzoate transport (diffusion), spontaneous (no gene).
- CO2 [extracellular space] <=> CO2 [cytosol]. CO2 transporter via diffusion, spontaneous (no gene).
- Deoxyadenosine [extracellular space] + H+ [extracellular space] => Deoxyadenosine [cytosol] + H+ [cytosol]. Deoxyadenosine transport in via proton symport, encoded by WP_028887254.1.
- Deoxycytidine [extracellular space] + H+ [extracellular space] => Deoxycytidine [cytosol] + H+ [cytosol]. Deoxycytidine transport in via proton symport, encoded by WP_028887254.1.
- Deoxyuridine [extracellular space] + H+ [extracellular space] => Deoxyuridine [cytosol] + H+ [cytosol]. Deoxyuridine transport in via proton symport, encoded by WP_028887254.1.
- Formate [extracellular space] <=> Formate [cytosol]. Formate transport via diffusion, encoded by WP_028889864.1.
- D-Glucose [extracellular space] + H+ [extracellular space] => D-Glucose [cytosol] + H+ [cytosol]. D-glucose transport in via proton symport, encoded by WP_028889469.1.
- D-Glyceraldehyde [extracellular space] <=> D-Glyceraldehyde [cytosol]. Glyceraldehyde facilitated diffusion, encoded by WP_028888750.1.
- Glycolate [extracellular space] + H+ [extracellular space] <=> Glycolate [cytosol] + H+ [cytosol]. Glycolate transport via proton symport, reversible, no gene assigned.
- Glycerol [cytosol] <=> Glycerol [extracellular space]. Glycerol transport via channel, encoded by WP_028888750.1.
- Glycine [extracellular space] + H+ [extracellular space] <=> Glycine [cytosol] + H+ [cytosol]. Glycine reversible transport via proton symport, encoded by WP_028888701.1.
- H2O [extracellular space] <=> H2O [cytosol]. H2O transport via diffusion, encoded by WP_028889634.1 (can also be spontaneous).
- Hydrogen sulfide [extracellular space] <=> Hydrogen sulfide [cytosol]. H2St, spontaneous (no gene).
- H+ [extracellular space] + Potassium [extracellular space] => H+ [cytosol] + Potassium [cytosol]. Potassium reversible transport  via proton symport, encoded by WP_028887431.1 or WP_028887493.1.
- Nicotinate [extracellular space] => Nicotinate [cytosol]. Nicotinic acid transport, no gene assigned.
- Sodium [cytosol] + H+ [extracellular space] => H+ [cytosol] + Sodium [extracellular space]. Sodium proton antiporter  HNA is 11, encoded by WP_028887223.1.
- 2 Sodium [cytosol] + 3 H+ [extracellular space] => 3 H+ [cytosol] + 2 Sodium [extracellular space]. Sodium proton antiporter (H:NA is 1.5), encoded by WP_028888597.1.
- Ammonium [extracellular space] <=> Ammonium [cytosol]. Ammonia reversible transport, spontaneous (no gene).
- O2 [extracellular space] <=> O2 [cytosol]. O2 transport  diffusion, spontaneous (no gene).
- H+ [extracellular space] + Phosphate [extracellular space] <=> H+ [cytosol] + Phosphate [cytosol]. Phosphate reversible transport via symport, encoded by WP_028889925.1.
- Sodium [extracellular space] + L-Proline [extracellular space] => Sodium [cytosol] + L-Proline [cytosol]. Na+/Proline-L symporter, encoded by WP_028888746.1.
- Pyridoxine [extracellular space] <=> Pyridoxine [cytosol]. Pyridoxine transport via diffusion, no gene assigned.
- Spermidine [cytosol] + H+ [extracellular space] => H+ [cytosol] + Spermidine [extracellular space]. Spermidine transport out via proton antiport, no gene assigned.
- H+ [extracellular space] + Succinate [extracellular space] <=> H+ [cytosol] + Succinate [cytosol]. Succinate transport via proton symport, no gene assigned.
- Urea [extracellular space] <=> Urea [cytosol]. Urea transport via facilitate diffusion, encoded by WP_028888750.1.
- H+ [extracellular space] + Uridine [extracellular space] => H+ [cytosol] + Uridine [cytosol]. Uridine transport in via proton symport, encoded by WP_028887254.1.

Genes: WP_028888701.1, WP_028887254.1, WP_028889864.1, WP_028889469.1, WP_028888750.1, WP_028889634.1, WP_028887431.1, WP_028887493.1, WP_028887223.1, WP_028888597.1, WP_028889925.1, WP_028888746.1